One subsystem of Gut microbiome atlas model msp_0756, a genome-scale metabolic model of unclassified Blautia (metagenomic species pangenome msp_0756): 70 reactions.
The model file names no subsystems; reactions are grouped by the subsystem or pathway that their identifiers have in BiGG, VMH, KEGG or MetaCyc, so a group may be only a fragment of its pathway.

1. ATP phosphohydrolase (protein-secreting), EC 3.6.1.3, 3.6.1.5, 3.6.1.8, 3.6.1.15, 3.6.3.1, 3.6.3.2, 3.6.3.3, 3.6.3.4, 3.6.3.5, 3.6.3.6, 3.6.3.7, 3.6.3.8, 3.6.3.9, 3.6.3.10, 3.6.3.11, 3.6.3.12, 3.6.3.14, 3.6.3.15, 3.6.3.16, 3.6.3.17, 3.6.3.18, 3.6.3.19, 3.6.3.20, 3.6.3.21, 3.6.3.22, 3.6.3.23, 3.6.3.24, 3.6.3.25, 3.6.3.26, 3.6.3.27, 3.6.3.28, 3.6.3.29, 3.6.3.30, 3.6.3.31, 3.6.3.32, 3.6.3.33, 3.6.3.34, 3.6.3.35, 3.6.3.36, 3.6.3.37, 3.6.3.38, 3.6.3.39, 3.6.3.40, 3.6.3.41, 3.6.3.42, 3.6.3.43, 3.6.3.44, 3.6.3.46, 3.6.3.47, 3.6.3.48, 3.6.3.49, 3.6.3.50, 3.6.3.51, 3.6.3.52, 3.6.3.53, 3.6.4.1, 3.6.4.2, 3.6.4.3, 3.6.4.4, 3.6.4.5, 3.6.4.6, 3.6.4.7, 3.6.4.8, 3.6.4.9, 3.6.4.10, 3.6.4.11, 3.6.1.-
   H2O + ATP -> ADP + Phosphate + H+  (cytosol)

2. ATP pyrophosphohydrolase, EC 3.6.1.8
   H2O + ATP -> PPi + AMP  (cytosol)

3. ATP pyrophosphate-lyase (cyclizing), EC 4.6.1.1
   ATP -> PPi + cAMP  (cytosol)

4. ATP:AMP phosphotransferase, EC 2.7.4.3
   ATP + AMP <-> 2 ADP  (cytosol)

5. Urea amidohydrolase, EC 3.5.1.5
   H2O + 2 H+ + Urea -> CO2 + 2 NH3  (cytosol)

6. ATP:carbamate phosphotransferase, EC 2.7.2.2
   ATP + CO2 + NH3 <-> ADP + H+ + Carbamoylphosphate  (cytosol)

7. AMP phosphoribohydrolase, EC 3.2.2.4
   H2O + AMP <-> ribose-5-phosphate + Adenine  (cytosol)

8. AMP:pyrophosphate phosphoribosyltransferase, EC 2.4.2.7, 2.4.2.8
   PRPP + Adenine -> PPi + AMP  (cytosol)

9. Adenine aminohydrolase, EC 3.5.4.2
   H2O + H+ + Adenine -> NH3 + HYXN  (cytosol)

10. IMP:pyrophosphate phosphoribosyltransferase, EC 2.4.2.8
   PRPP + HYXN -> PPi + IMP  (cytosol)

11. Inosine 5'-monophosphate phosphohydrolase, EC 3.1.3.5, 3.1.3.5
   H2O + IMP -> Phosphate + H+ + Inosine  (cytosol)

12. Inosine ribohydrolase, EC 3.2.2.1, 3.2.2.2, 3.2.2.8
   H2O + Inosine <-> D-Ribose + HYXN  (cytosol)

13. Adenosine ribohydrolase, EC 3.2.2.1, 3.2.2.7, 3.2.2.8
   H2O + Adenosine <-> D-Ribose + Adenine  (cytosol)

14. Guanosine ribohydrolase, EC 3.2.2.1, 3.2.2.8
   H2O + Guanosine <-> D-Ribose + Guanine  (cytosol)

15. Xanthosine ribohydrolase, EC 3.2.2.1, 3.2.2.8
   H2O + Xanthosine <-> D-Ribose + XAN  (cytosol)

16. Xanthine:NAD+ oxidoreductase, EC 1.17.1.4, 1.1.1.204
   H2O + NAD + HYXN <-> NADH + H+ + XAN  (cytosol)

17. xanthine:NAD+ oxidoreductase, EC 1.17.1.4, 1.1.1.204
   H2O + NAD + XAN -> NADH + H+ + Urate  (cytosol)

18. XMP:pyrophosphate phosphoribosyltransferase, EC 2.4.2.22, 2.4.2.8
   PRPP + XAN -> PPi + XMP  (cytosol)

19. IMP:NAD+ oxidoreductase, EC 1.1.1.205
   H2O + NAD + IMP <-> NADH + H+ + XMP  (cytosol)

20. Xanthosine-5'-phosphate:ammonia ligase (AMP-forming), EC 6.3.4.1, 6.3.5.2
   ATP + NH3 + XMP <-> PPi + AMP + H+ + GMP  (cytosol)

21. ATP:(d)GMP phosphotransferase, EC 2.7.4.8
   ATP + GMP <-> ADP + GDP  (cytosol)

22. Guanosine 5'-monophosphate phosphohydrolase, EC 3.1.3.5, 3.1.3.5
   H2O + GMP -> Phosphate + H+ + Guanosine  (cytosol)

23. guanosine:orthophosphate ribosyltransferase, EC 2.4.2.1, 2.4.2.15
   Phosphate + H+ + Guanosine <-> Guanine + Ribose 1-phosphate  (cytosol)

24. GMP:pyrophosphate phosphoribosyltransferase, EC 2.4.2.7, 2.4.2.8, 2.4.2.22
   PRPP + Guanine -> PPi + GMP  (cytosol)

25. Deoxyguanosine:orthophosphate ribosyltransferase, EC 2.4.2.1, 2.4.2.4
   Phosphate + H+ + Deoxyguanosine <-> Guanine + deoxyribose-1-phosphate  (cytosol)

26. Deoxyadenosine:orthophosphate ribosyltransferase, EC 2.4.2.1, 2.4.2.4
   Phosphate + H+ + Deoxyadenosine <-> Adenine + deoxyribose-1-phosphate  (cytosol)

27. Adenosine:orthophosphate ribosyltransferase, EC 2.4.2.1
   Phosphate + H+ + Adenosine <-> Adenine + Ribose 1-phosphate  (cytosol)

28. inosine:orthophosphate ribosyltransferase, EC 2.4.2.1, 2.4.2.15
   Phosphate + H+ + Inosine <-> HYXN + Ribose 1-phosphate  (cytosol)

29. Deoxyinosine:orthophosphate ribosyltransferase, EC 2.4.2.1, 2.4.2.4
   Phosphate + H+ + Deoxyinosine <-> HYXN + deoxyribose-1-phosphate  (cytosol)

30. Xanthosine:orthophosphate ribosyltransferase, EC 2.4.2.1
   Phosphate + H+ + Xanthosine <-> XAN + Ribose 1-phosphate  (cytosol)

31. Xanthosine-5'-phosphate:L-glutamine amido-ligase (AMP-forming), EC 6.3.5.2
   H2O + ATP + L-Glutamine + XMP -> PPi + AMP + L-Glutamate + H+ + GMP  (cytosol)

32. Xanthosine 5'-phosphate phosphohydrolase, EC 3.1.3.5, 3.1.3.5
   H2O + XMP -> Phosphate + H+ + Xanthosine  (cytosol)

33. IMP 1,2-hydrolase (decyclizing), EC 3.5.4.10
   H2O + IMP <-> FAICAR  (cytosol)

34. Adenosine 5'-monophosphate phosphohydrolase, EC 3.1.3.5, 3.1.3.5
   H2O + AMP -> Phosphate + H+ + Adenosine  (cytosol)

35. ATP:adenosine 5'-phosphotransferase, EC 2.7.1.20, 2.7.1.74
   ATP + Adenosine -> ADP + AMP  (cytosol)

36. Adenosine aminohydrolase, EC 3.5.4.4
   H2O + H+ + Adenosine -> NH3 + Inosine  (cytosol)

37. P1,P4-Bis(5'-adenosyl) tetraphosphate nucleotidohydrolase, EC 3.6.1.17
   H2O + AppppA -> ATP + AMP  (cytosol)

38. P1,P3-Bis(5'-adenosyl) triphosphate adenylohydrolase, EC 3.6.1.29
   H2O + ApppA -> ADP + AMP  (cytosol)

39. Guanosine 5'-triphosphate pyrophosphohydrolase, EC 3.6.1.8, 3.6.1.19
   H2O + GTP -> PPi + GMP  (cytosol)

40. ATP:GTP 3'-pyrophosphotransferase, EC 2.7.6.5
   ATP + GTP -> AMP + Guanosine 5'-triphosphate,3'-diphosphate  (cytosol)

41. Guanosine 3'-diphosphate 5'-triphosphate 5'-phosphohydrolase, EC 3.6.1.11, 3.6.1.40
   H2O + Guanosine 5'-triphosphate,3'-diphosphate -> Phosphate + H+ + Guanosine 3',5'-bis(diphosphate)  (cytosol)

42. GTP:pyruvate O2-phosphotransferase, EC 2.7.1.40
   GDP + Phosphoenolpyruvate -> Pyruvate + GTP  (cytosol)

43. GTP pyrophosphate-lyase (cyclizing), EC 4.6.1.1, 4.6.1.2
   GTP -> PPi + cGMP  (cytosol)

44. Inosine 5'-triphosphate pyrophosphohydrolase, EC 3.6.1.8, 3.6.1.19
   H2O + ITP -> PPi + IMP  (cytosol)

45. ADPribose ribophosphohydrolase, EC 3.6.1.13
   H2O + ADPribose -> AMP + ribose-5-phosphate  (cytosol)

46. 5-Phosphoribosylamine:pyrophosphate phosphoribosyltransferase, EC 2.4.2.14
   H2O + L-Glutamine + PRPP -> PPi + L-Glutamate + 5-Phosphoribosylamine  (cytosol)

47. 5-Phospho-D-ribosylamine:glycine ligase (ADP-forming), EC 6.3.4.13
   ATP + Glycine + 5-Phosphoribosylamine -> ADP + Phosphate + H+ + GAR  (cytosol)

48. 10-Formyltetrahydrofolate:5'-phosphoribosylglycinamide, EC 2.1.2.2
   10-Formyltetrahydrofolate + GAR -> H+ + Tetrahydrofolate + N-Formyl-GAR  (cytosol)

49. 5'-Phosphoribosylformylglycinamide:L-glutamine amido-ligase, EC 6.3.5.3
   H2O + ATP + L-Glutamine + N-Formyl-GAR -> ADP + Phosphate + L-Glutamate + H+ + 5'-Phosphoribosylformylglycinamidine  (cytosol)

50. 2-(Formamido)-N1-(5-phosphoribosyl)acetamidine cyclo-ligase, EC 6.3.3.1
   ATP + 5'-Phosphoribosylformylglycinamidine <-> ADP + Phosphate + H+ + AIR  (cytosol)

51. N6-(1,2-Dicarboxyethyl)AMP AMP-lyase, EC 4.3.2.2
   Adenylosuccinate <-> AMP + Fumarate  (cytosol)

52. 1-(5'-Phosphoribosyl)-5-amino-4-(N-succinocarboxamide)-imidazole, EC 4.3.2.2
   SAICAR <-> Fumarate + AICAR  (cytosol)

53. 10-Formyltetrahydrofolate:5'-phosphoribosyl-5-amino-4-, EC 2.1.2.3
   10-Formyltetrahydrofolate + AICAR -> Tetrahydrofolate + FAICAR  (cytosol)

54. P1,P4-Bis(5'-nucleosyl)-tetraphosphate nucleotidohydrolase, EC 3.6.1.17
   H2O + GppppG -> GTP + GMP  (cytosol)

55. Deoxyadenosine aminohydrolase, EC 3.5.4.4
   H2O + H+ + Deoxyadenosine -> NH3 + Deoxyinosine  (cytosol)

56. P1,P4-Bis(5'-nucleosyl)-tetraphosphate nucleotidohydrolase, EC 3.6.1.17
   H2O + XppppX -> XMP + XTP  (cytosol)

57. XTP pyrophosphohydrolase, EC 3.6.1.19
   H2O + XTP -> PPi + XMP  (cytosol)

58. 2'-Deoxyinosine-5'-triphosphate pyrophosphohydrolase, EC 3.6.1.19
   H2O + dITP -> PPi + dIMP  (cytosol)

59. 1-(5'-Phosphoribosyl)-5-amino-4-imidazolecarboxamide:pyrophosphate, EC 2.4.2.7
   PRPP + 5-Amino-4-imidazolecarboxyamide -> PPi + AICAR  (cytosol)

60. 1-(5-Phosphoribosyl)-5-amino-4-carboxyimidazole:L-aspartate ligase, EC 6.3.2.6
   ATP + L-Aspartate + 5'-Phosphoribosyl-4-carboxy-5-aminoimidazole -> ADP + Phosphate + 2 H+ + SAICAR  (cytosol)

61. 5-carboxyamino-1-(5-phospho-D-ribosyl)imidazole carboxymutase, EC 5.4.99.18
   5'-Phosphoribosyl-4-carboxy-5-aminoimidazole -> H+ + 5-phosphoribosyl-5-carboxyaminoimidazole  (cytosol)

62. Ribonucleotide reductase: GTP, EC 1.17.4.2
   GTP + trdrd -> H2O + dGTP + trdox  (cytosol)

63. 2'-Deoxyguanosine 5'-triphosphate pyrophosphohydrolase, EC 3.6.1.19
   H2O + dGTP -> PPi + dGMP  (cytosol)

64. 2'-Deoxyguanosine 5'-monophosphate phosphohydrolase, EC 3.1.3.5, 3.1.3.5
   H2O + dGMP -> Phosphate + H+ + Deoxyguanosine  (cytosol)

65. dGTP triphosphohydrolase, EC 3.1.5.1
   H+ + Deoxyguanosine + Triphosphate -> H2O + dGTP  (cytosol)

66. ATP:(d)GMP phosphotransferase, EC 2.7.4.12, 2.7.4.8
   ATP + dGMP <-> ADP + dGDP  (cytosol)

67. dATP:pyruvate O2-phosphotransferase, EC 2.7.1.40
   Phosphoenolpyruvate + dGDP -> Pyruvate + dGTP  (cytosol)

68. 3'-Phosphoadenylylsulfate nucleotidohydrolase, EC 3.6.1.9, 3.6.2.2
   H2O + 3-phosphoadenylylsulfate -> Adenosine 3-5-bisphosphate + Sulfate + H+  (cytosol)

69. ATP:sulfate adenylyltransferase, EC 2.7.7.4
   ATP + Sulfate + H+ -> PPi + APS  (cytosol)

70. ATP:adenylylsulfate 3'-phosphotransferase, EC 2.7.1.25
   ATP + APS -> ADP + 3-phosphoadenylylsulfate  (cytosol)

Subsystem: Purine metabolism